A KEGG organism pathway
Organism: Xenia sp. Carnegie-2017 (soft corals) (Eukaryotes > Animals > other Eumetazoa > Cnidarians)
Projected from a reference pathway through KEGG orthologs, so not all of it need apply to this organism.
Only part of this genome's gene assignments is listed here.

Genes
- 124456144: small subunit ribosomal RNA [K01979]
- 124456145: small subunit ribosomal RNA [K01979]
- 124456146: small subunit ribosomal RNA [K01979]
- 124456148: small subunit ribosomal RNA [K01979]
- 124456149: small subunit ribosomal RNA [K01979]
- 124456150: small subunit ribosomal RNA [K01979]
- 124456151: small subunit ribosomal RNA [K01979]
- 124456152: small subunit ribosomal RNA [K01979]
- 124435741: 5S ribosomal RNA [K01981]
- 124435743: 5S ribosomal RNA [K01981]
- 124440853: 5S ribosomal RNA [K01981]
- 124440854: 5S ribosomal RNA [K01981]
- 124440856: 5S ribosomal RNA [K01981]
- 124440857: 5S ribosomal RNA [K01981]
- 124440863: 5S ribosomal RNA [K01981]
- 124440864: 5S ribosomal RNA [K01981]
- 124440865: 5S ribosomal RNA [K01981]
- 124440866: 5S ribosomal RNA [K01981]
- 124455934: 5S ribosomal RNA [K01981]
- 124455935: 5S ribosomal RNA [K01981]
- 124458543: 5S ribosomal RNA [K01981]
- 124458544: 5S ribosomal RNA [K01981]
- 124458545: 5S ribosomal RNA [K01981]
- 124458546: 5S ribosomal RNA [K01981]
- 124458547: 5S ribosomal RNA [K01981]
- 124458548: 5S ribosomal RNA [K01981]
- 124458549: 5S ribosomal RNA [K01981]
- 124458550: 5S ribosomal RNA [K01981]
- 124458551: 5S ribosomal RNA [K01981]
- 124458552: 5S ribosomal RNA [K01981]
- 124458553: 5S ribosomal RNA [K01981]
- 124458554: 5S ribosomal RNA [K01981]
- 124458555: 5S ribosomal RNA [K01981]
- 124458556: 5S ribosomal RNA [K01981]
- 124458557: 5S ribosomal RNA [K01981]
- 124458559: 5S ribosomal RNA [K01981]
- 124458560: 5S ribosomal RNA [K01981]
- 124458561: 5S ribosomal RNA [K01981]
- 124458562: 5S ribosomal RNA [K01981]
- 124458563: 5S ribosomal RNA [K01981]
- 124458564: 5S ribosomal RNA [K01981]
- 124458565: 5S ribosomal RNA [K01981]
- 124458566: 5S ribosomal RNA [K01981]
- 124458567: 5S ribosomal RNA [K01981]
- 124458568: 5S ribosomal RNA [K01981]
- 124458570: 5S ribosomal RNA [K01981]
- 124458571: 5S ribosomal RNA [K01981]
- 124458572: 5S ribosomal RNA [K01981]
- 124458573: 5S ribosomal RNA [K01981]
- 124458574: 5S ribosomal RNA [K01981]
- 124458575: 5S ribosomal RNA [K01981]
- 124458576: 5S ribosomal RNA [K01981]
- 124458577: 5S ribosomal RNA [K01981]
- 124458578: 5S ribosomal RNA [K01981]
- 124458579: 5S ribosomal RNA [K01981]
- 124458581: 5S ribosomal RNA [K01981]
- 124458582: 5S ribosomal RNA [K01981]
- 124458583: 5S ribosomal RNA [K01981]
- 124458584: 5S ribosomal RNA [K01981]
- 124458585: 5S ribosomal RNA [K01981]
- 124458586: 5S ribosomal RNA [K01981]
- 124458587: 5S ribosomal RNA [K01981]
- 124458588: 5S ribosomal RNA [K01981]
- 124458589: 5S ribosomal RNA [K01981]
- 124458590: 5S ribosomal RNA [K01981]
- 124458591: 5S ribosomal RNA [K01981]
- 124458592: 5S ribosomal RNA [K01981]
- 124458593: 5S ribosomal RNA [K01981]
- 124458594: 5S ribosomal RNA [K01981]
- 124458595: 5S ribosomal RNA [K01981]
- 124458597: 5S ribosomal RNA [K01981]
- 124458598: 5S ribosomal RNA [K01981]
- 124458599: 5S ribosomal RNA [K01981]
- 124458600: 5S ribosomal RNA [K01981]
- 124458601: 5S ribosomal RNA [K01981]
- 124458602: 5S ribosomal RNA [K01981]
- 124458603: 5S ribosomal RNA [K01981]
- 124458604: 5S ribosomal RNA [K01981]
- 124458605: 5S ribosomal RNA [K01981]
- 124458606: 5S ribosomal RNA [K01981]
- 124458607: 5S ribosomal RNA [K01981]
- 124458608: 5S ribosomal RNA [K01981]
- 124458609: 5S ribosomal RNA [K01981]
- 124458610: 5S ribosomal RNA [K01981]
- 124458611: 5S ribosomal RNA [K01981]
- 124458613: 5S ribosomal RNA [K01981]
- 124458620: 5S ribosomal RNA [K01981]
- 124458632: 5S ribosomal RNA [K01981]
- 124458636: 5S ribosomal RNA [K01981]
- 124458637: 5S ribosomal RNA [K01981]
- 124458638: 5S ribosomal RNA [K01981]
- 124458639: 5S ribosomal RNA [K01981]
- 124458640: 5S ribosomal RNA [K01981]
- 124458641: 5S ribosomal RNA [K01981]
- 124458642: 5S ribosomal RNA [K01981]
- 124458643: 5S ribosomal RNA [K01981]
- 124458645: 5S ribosomal RNA [K01981]
- 124458646: 5S ribosomal RNA [K01981]
- 124458647: 5S ribosomal RNA [K01981]
- 124458648: 5S ribosomal RNA [K01981]
- 124458649: 5S ribosomal RNA [K01981]
- 124458650: 5S ribosomal RNA [K01981]
- 124458651: 5S ribosomal RNA [K01981]
- 124458652: 5S ribosomal RNA [K01981]
- 124458653: 5S ribosomal RNA [K01981]
- 124458654: 5S ribosomal RNA [K01981]
- 124458655: 5S ribosomal RNA [K01981]
- 124458656: 5S ribosomal RNA [K01981]
- 124458657: 5S ribosomal RNA [K01981]
- 124458658: 5S ribosomal RNA [K01981]
- 124458659: 5S ribosomal RNA [K01981]
- 124458661: 5S ribosomal RNA [K01981]
- 124458662: 5S ribosomal RNA [K01981]
- 124458663: 5S ribosomal RNA [K01981]
- 124458664: 5S ribosomal RNA [K01981]
- 124458665: 5S ribosomal RNA [K01981]
- 124458666: 5S ribosomal RNA [K01981]
- 124458667: 5S ribosomal RNA [K01981]
- 124458668: 5S ribosomal RNA [K01981]
- 124458669: 5S ribosomal RNA [K01981]
- 124458670: 5S ribosomal RNA [K01981]
- 124458671: 5S ribosomal RNA [K01981]
- 124458672: 5S ribosomal RNA [K01981]
- 124458673: 5S ribosomal RNA [K01981]
- 124458674: 5S ribosomal RNA [K01981]
- 124458675: 5S ribosomal RNA [K01981]
- 124458677: 5S ribosomal RNA [K01981]
- 124458678: 5S ribosomal RNA [K01981]
- 124458679: 5S ribosomal RNA [K01981]
- 124456153: large subunit ribosomal RNA [K01982]
- 124456156: large subunit ribosomal RNA [K01982]
- 124456157: large subunit ribosomal RNA [K01982]
- 124456158: large subunit ribosomal RNA [K01982]
- 124456159: large subunit ribosomal RNA [K01982]
- 124456160: large subunit ribosomal RNA [K01982]
- 124456161: large subunit ribosomal RNA [K01982]
- 124456162: large subunit ribosomal RNA [K01982]
- 124456164: large subunit ribosomal RNA [K01982]
- 124456165: large subunit ribosomal RNA [K01982]
- 124445422: 5.8S ribosomal RNA [K01986]
- 124445448: 5.8S ribosomal RNA [K01986]
- 124445454: 5.8S ribosomal RNA [K01986]
- 124455936: 5.8S ribosomal RNA [K01986]
- 124456136: 5.8S ribosomal RNA [K01986]
- 124456137: 5.8S ribosomal RNA [K01986]
- 124456138: 5.8S ribosomal RNA [K01986]
- 124456139: 5.8S ribosomal RNA [K01986]
- 124456140: 5.8S ribosomal RNA [K01986]
- 124456141: 5.8S ribosomal RNA [K01986]
- 124456142: 5.8S ribosomal RNA [K01986]
- 124456143: 5.8S ribosomal RNA [K01986]
- 124456147: 5.8S ribosomal RNA [K01986]
- 124456155: 5.8S ribosomal RNA [K01986]
- 124456166: 5.8S ribosomal RNA [K01986]
- 124456167: 5.8S ribosomal RNA [K01986]
- 124433336: large subunit ribosomal protein L1 [K02863]
- 124452483: large subunit ribosomal protein L10 [K02864]
- 124438329: large subunit ribosomal protein L10Ae [K02865]
- 124456497: large subunit ribosomal protein L10e [K02866]
- 124442853: large subunit ribosomal protein L11 [K02867]
- 124453214: large subunit ribosomal protein L11e [K02868]
- 124453324: large subunit ribosomal protein L12e [K02870]
- 124452410: large subunit ribosomal protein L13 [K02871]
- 124442507: large subunit ribosomal protein L13Ae [K02872]
- 124437658: large subunit ribosomal protein L13e [K02873]
- 124437837: large subunit ribosomal protein L14e [K02875]
- 124439925: large subunit ribosomal protein L15 [K02876]
- 124452409: large subunit ribosomal protein L15e [K02877]
- 124440386: 50S ribosomal protein L16-like [K02878]
- 124458644: large subunit ribosomal protein L17e [K02880]
- 124435429: large subunit ribosomal protein L18 [K02881]
- 124435729: large subunit ribosomal protein L18Ae [K02882]
- 124449284: large subunit ribosomal protein L18e [K02883]
- 124441298: large subunit ribosomal protein L19 [K02884]
- 124447440: large subunit ribosomal protein L19e [K02885]
- 124433528: large subunit ribosomal protein L2 [K02886]
- 124444406: large subunit ribosomal protein L20 [K02887]
- 124438017: large subunit ribosomal protein L21 [K02888]
- 124445952: large subunit ribosomal protein L21e [K02889]
- 124445333: large subunit ribosomal protein L22 [K02890]
- 124444941: large subunit ribosomal protein L22e [K02891]
- 124438620: large subunit ribosomal protein L23 [K02892]
- 124440600: large subunit ribosomal protein L23e [K02894]
- 124451397: large subunit ribosomal protein L24 [K02895]
- 124444057: large subunit ribosomal protein L26e [K02898]
- 124448636: large subunit ribosomal protein L27 [K02899]
- 124433618: 60S ribosomal protein L27-like [K02901]
- 124438036: large subunit ribosomal protein L28e [K02903]
- 124437057: large subunit ribosomal protein L3 [K02906]
- 124459592: large subunit ribosomal protein L30e [K02908]
- 124446743: large subunit ribosomal protein L31e [K02910]
- 124453740: large subunit ribosomal protein L32e [K02912]
- 124451891: large subunit ribosomal protein L34e [K02915]
- 124446782: large subunit ribosomal protein L35Ae [K02917]
- 124439220: large subunit ribosomal protein L35e [K02918]
- 124449161: large subunit ribosomal protein L36e [K02920]
- 124440818: large subunit ribosomal protein L37Ae [K02921]
- 124448466: large subunit ribosomal protein L3e [K02925]
- 124446789: large subunit ribosomal protein L4 [K02926]
- 124445963: ubiquitin-large subunit ribosomal protein L40e [K02927]
- 124438568: large subunit ribosomal protein L44e [K02929]
- 124452312: large subunit ribosomal protein L4e [K02930]
- 124439152: large subunit ribosomal protein L5e [K02932]
- 124434787: large subunit ribosomal protein L6e [K02934]
- 124448839: large subunit ribosomal protein L7/L12 [K02935]
- 124438625: large subunit ribosomal protein L7Ae [K02936]
- 124448716: large subunit ribosomal protein L7e [K02937]
- 124445580: large subunit ribosomal protein L8e [K02938]
- 124445043: large subunit ribosomal protein L9 [K02939]
- 124447277: large subunit ribosomal protein L9e [K02940]
- 124459485: large subunit ribosomal protein LP0 [K02941]
- 124459594: large subunit ribosomal protein LP1 [K02942]
- 124435079: large subunit ribosomal protein LP2 [K02943]
- 124457857: small subunit ribosomal protein S10e [K02947]
- 124433438: small subunit ribosomal protein S11 [K02948]
- 124453626: small subunit ribosomal protein S11e [K02949]
- 124456319: small subunit ribosomal protein S13e [K02953]
- 124453298: small subunit ribosomal protein S14 [K02954]
- 124453771: small subunit ribosomal protein S14e [K02955]
- 124440038: small subunit ribosomal protein S15 [K02956]
- 124447903: small subunit ribosomal protein S15Ae [K02957]
- 124438802: small subunit ribosomal protein S16 [K02959]
- 124454640: small subunit ribosomal protein S16e [K02960]
- 124437661: small subunit ribosomal protein S17 [K02961]
- 124454963: small subunit ribosomal protein S17e [K02962]
- 124439134: small subunit ribosomal protein S18e [K02964]
- 124445380: small subunit ribosomal protein S19e [K02966]
- 124438982: small subunit ribosomal protein S2 [K02967]
- 124451055: small subunit ribosomal protein S20e [K02969]
- 124433631: small subunit ribosomal protein S21e [K02971]
- 124446695: small subunit ribosomal protein S23e [K02973]
- 124452643: small subunit ribosomal protein S24e [K02974]
- 124446200: small subunit ribosomal protein S26e [K02976]
- 124443556: ubiquitin-small subunit ribosomal protein S27Ae [K02977]
- 124451413: small subunit ribosomal protein S27e [K02978]
- 124449773: small subunit ribosomal protein S2e [K02981]
- 124441346: small subunit ribosomal protein S30e [K02983]
- 124446430: small subunit ribosomal protein S3Ae [K02984]
- 124446700: 40S ribosomal protein S3 [K02985]
- 124441969: small subunit ribosomal protein S4e [K02987]
- 124438139: small subunit ribosomal protein S5e [K02989]
- 124456870: small subunit ribosomal protein S6e [K02991]
- 124457503: LOW QUALITY PROTEIN: 28S ribosomal protein S7, mitochondrial-like [K02992]
- 124434454: small subunit ribosomal protein S7e [K02993]
- 124433362: small subunit ribosomal protein S8e [K02995]
- 124443076: small subunit ribosomal protein S9 [K02996]
- 124447727: small subunit ribosomal protein S9e [K02997]
- 124456504: small subunit ribosomal protein SAe [K02998]
- 124439580: guanine nucleotide-binding protein subunit beta-2-like 1 protein [K14753]
- 124449833: peptidyl-tRNA hydrolase ICT1 (large subunit ribosomal protein L58) [K15033; EC 3.1.1.29]
- 124439658: small subunit ribosomal protein S18b, mitochondrial [K16174]
- 124443576: uncharacterized protein LOC124443576 [K16830]
- 124444748: small subunit ribosomal protein S22 [K17401]
- 124438519: small subunit ribosomal protein S23 [K17402]
- 124449618: small subunit ribosomal protein S24 [K17403]
- 124447501: small subunit ribosomal protein S25 [K17404]
- 124452283: small subunit ribosomal protein S28 [K17407]
- 124459465: small subunit ribosomal protein S29 [K17408]
- 124445578: small subunit ribosomal protein S31 [K17410]
- 124439639: small subunit ribosomal protein S33 [K17411]
- 124438951: small subunit ribosomal protein S35 [K17413]
- 124446214: 39S ribosomal protein L37, mitochondrial-like [K17418]
- 124456154: 39S ribosomal protein L37, mitochondrial-like [K17418]
- 124437167: large subunit ribosomal protein L38 [K17419]
- 124445427: large subunit ribosomal protein L41 [K17422]
- 124444012: large subunit ribosomal protein L43 [K17424]
- 124435650: large subunit ribosomal protein L44 [K17425; EC 3.1.26.-]
- 124435406: large subunit ribosomal protein L46 [K17427]
- 124444444: large subunit ribosomal protein L47 [K17428]
- 124442584: large subunit ribosomal protein L49 [K17430]
- 124436440: large subunit ribosomal protein L52 [K17433]
- 124440060: large subunit ribosomal protein L55 [K17436]

The pathway described above: Ribosome - Xenia sp. Carnegie-2017 (soft corals)
KEGG pathway xen03010
Class: Genetic Information Processing > Translation
